Clusters of the STRING functional association network
Organism: Oryzias latipes
Each line gives the genes, then the name.

LOC101174455, angpt2, angpt1, tie1, LOC101171463, LOC101174926 -> Tie2 Signaling
LOC101171858, gdnf, pdgfrl, LOC101170596, LOC101171874, NRTN, LOC101167523, ret, LOC105354845, ENSORLP00000042066, LOC101162318 -> GDNF receptor alpha, and Glial cell-derived neurotrophic factor receptor binding
LOC101171858, gdnf, NRTN, ret, ENSORLP00000042066 -> Glial cell-derived neurotrophic factor receptor binding, and Positive regulation of cell maturation
hes6, FGF6, LOC111947655, LOC101160355, LOC101166230, hey1 -> Deltex family, and Hairy Orange
LOC101162124, LOC101169201, sema6a, SEMA4D, LOC101155173, PLXNA2, LOC101161903, sema3e, LOC101159664, PLXND1, sema4g, cdk5r1, LOC101160704, astn1, plxna4, LOC101165284, LOC101169812, LOC101170303, LOC100049292, LOC101161968, LOC101158766, LOC101173050, LOC105356063, H2MR98_ORYLA, H2MRA1_ORYLA, cdk5, LOC101174571, LOC101159571, LOC101165957, LOC101173877, ENSORLP00000027324, LOC101160131, plxnc1, ENSORLP00000031913, LOC101159436, LOC101171477, LOC101155634, LOC101166949, LOC101175150, plxna3, ENSORLP00000036487, LOC101160158, LOC101156916, sema3a, sema5b, rnd3, sema3c, pip4k2a, sema3b, LOC101174516, LOC101168230, nrp1, FARP1, sema3d, LOC101175236, ENSORLP00000045720 -> Semaphorin-plexin signaling pathway, and Protein kinase 5 complex
LOC101162124, LOC101169201, sema6a, SEMA4D, LOC101155173, PLXNA2, sema3e, LOC101159664, PLXND1, sema4g, LOC101160704, plxna4, LOC101165284, LOC101169812, LOC101170303, LOC100049292, LOC101161968, LOC101158766, LOC101173050, LOC105356063, H2MR98_ORYLA, H2MRA1_ORYLA, LOC101165957, LOC101173877, ENSORLP00000027324, plxnc1, ENSORLP00000031913, LOC101159436, LOC101171477, LOC101155634, LOC101166949, LOC101175150, plxna3, ENSORLP00000036487, LOC101160158, LOC101156916, sema3a, sema5b, rnd3, sema3c, pip4k2a, sema3b, LOC101174516, LOC101168230, nrp1, FARP1, sema3d, LOC101175236, ENSORLP00000045720 -> Sema domain, and Cartilage intermediate layer protein 1/2
LOC101162124, LOC101169201, sema6a, SEMA4D, LOC101155173, PLXNA2, sema3e, LOC101159664, PLXND1, sema4g, plxna4, LOC101165284, LOC101170303, LOC100049292, LOC101161968, LOC101158766, LOC101173050, LOC105356063, H2MR98_ORYLA, H2MRA1_ORYLA, LOC101165957, LOC101173877, plxnc1, ENSORLP00000031913, LOC101159436, LOC101171477, LOC101155634, LOC101175150, plxna3, ENSORLP00000036487, LOC101160158, LOC101156916, sema3a, sema5b, rnd3, sema3c, sema3b, LOC101174516, LOC101168230, nrp1, sema3d, LOC101175236, ENSORLP00000045720 -> Sema domain, and Neuropilin
LOC101162124, LOC101169201, sema6a, SEMA4D, LOC101155173, PLXNA2, sema3e, LOC101159664, PLXND1, sema4g, plxna4, LOC101170303, LOC100049292, LOC101161968, LOC101158766, LOC101173050, H2MR98_ORYLA, H2MRA1_ORYLA, LOC101165957, plxnc1, LOC101159436, LOC101171477, LOC101155634, LOC101175150, plxna3, ENSORLP00000036487, LOC101160158, LOC101156916, sema3a, sema5b, rnd3, sema3c, sema3b, LOC101168230, nrp1, sema3d, LOC101175236 -> Sema domain
LOC101162124, LOC101169201, sema6a, SEMA4D, LOC101155173, PLXNA2, sema3e, LOC101159664, PLXND1, plxna4, LOC101170303, LOC100049292, LOC101161968, LOC101158766, H2MR98_ORYLA, H2MRA1_ORYLA, LOC101165957, plxnc1, LOC101171477, LOC101155634, LOC101175150, plxna3, LOC101160158, sema3a, sema5b, rnd3, sema3c, sema3b, LOC101168230, nrp1, LOC101175236 -> Semaphorin-plexin signaling pathway
LOC101162124, LOC101169201, SEMA4D, PLXNA2, sema3e, LOC101159664, PLXND1, plxna4, LOC101170303, LOC100049292, LOC101161968, LOC101158766, LOC101165957, plxnc1, LOC101171477, LOC101175150, plxna3, sema3a, rnd3, sema3c, sema3b, LOC101168230, nrp1, LOC101175236 -> Semaphorin receptor complex, and Semaphorin receptor binding
PLXNA2, sema3e, PLXND1, plxna4, LOC100049292, LOC101158766, LOC101175150, plxna3, sema3a, sema3c, sema3b, nrp1, LOC101175236 -> SEMA3A-Plexin repulsion signaling by inhibiting Integrin adhesion, and Limb bud formation
LOC100049292, LOC101175150, plxna3, sema3b, nrp1, LOC101175236 -> SEMA3A-Plexin repulsion signaling by inhibiting Integrin adhesion
LOC101162124, LOC101169201, LOC101161968, rnd3, LOC101168230 -> Plexin, TIG domain 1, and Regulator of G protein signalling-like domain
cdk5r1, cdk5, LOC101174571, LOC101159571, LOC101160131 -> Protein kinase 5 complex
fes, LOC101172377, LOC101157647, LOC101162075, TSPAN5 -> Mixed, incl. Mucolipin, and C1q domain
H2L543_ORYLA, LOC101158611, LOC101161037, YAF2, LOC101167577, suz12, pcgf5, AEBP2, mtf2, rnf2, LOC101173875, H2LSI7_ORYLA, LOC101159094, LOC101160166, LOC101160413, H2M231_ORYLA, LOC101173755, scmh1, mbtd1, LOC101173824, YY1, phf19, LOC101172867, cbx6a, jarid2, cbx8, LOC101171962, LOC101157658, ezh2, LOC100049459, pcgf6, RING1, cbx2, LOC111948476, PCGF3, LOC101168624, rybp, eed, LOC101161539, CBX1-2, SCML4, Asxl2, cbx4, ezh1, LOC101163772, ENSORLP00000039573, LOC101172611, LOC101167635, pcgf2, LOC101166753, l3mbtl3, l3mbtl2, LOC101165206, phc1, LOC101160759, LOC101162031, auts2 -> PcG protein complex, and Zinc finger, FCS-type
cdipt, inpp5e, ocrl, LOC101159013, pik3r1, PIK3R6, pik3r5, LOC101167819, pten, LOC101165750, PIK3CA, LOC101168152, pik3cg, LOC101161735, mtmr14, LOC101170855, LOC101155144, pik3c2b, inppl1, pi4k2a, pip4p2, inpp5f, inpp5b, LOC101173218, PIK3R5, inpp5d, LOC101169535, H2MSU3_ORYLA, H2MWC6_ORYLA, PTEN, pi4kb, LOC101163728, LOC101161567, pik3c2g, ENSORLP00000027534, LOC101163663, LOC101169066, PIP4K2B, LOC101163034, pik3r3, pik3cb, LOC101159467, LOC101173168, LOC101161334, pip5k1c, ENSORLP00000039425, gab1, LOC101166403, LOC105355004, LOC101168299, pik3c2a, pik3cd, synj1 -> Phosphatidylinositol signaling system
cdipt, inpp5e, ocrl, LOC101167819, LOC101161735, mtmr14, LOC101170855, pi4k2a, pip4p2, inpp5f, inpp5b, LOC101173218, LOC101169535, H2MWC6_ORYLA, PTEN, pi4kb, LOC101161567, pik3c2g, ENSORLP00000027534, LOC101163663, LOC101169066, PIP4K2B, LOC101159467, LOC101173168, LOC101161334, pip5k1c, ENSORLP00000039425, LOC101166403, LOC105355004, synj1 -> Phosphatidylinositol-4-phosphate 5-kinase, and Phosphatidylinositol dephosphorylation
inpp5e, ocrl, LOC101167819, LOC101170855, pip4p2, inpp5f, inpp5b, LOC101173218, LOC101169535, PTEN, pik3c2g, LOC101163663, LOC101169066, PIP4K2B, LOC101159467, LOC101173168, LOC101161334, pip5k1c, LOC101166403, LOC105355004, synj1 -> Phosphatidylinositol-4-phosphate 5-kinase, and Phosphatidylinositol phosphate 4-phosphatase activity
pip4p2, LOC101173218, LOC101169535, LOC101163663, LOC101169066, PIP4K2B, LOC101173168, LOC101161334, LOC101166403, LOC105355004 -> Phosphatidylinositol-4-phosphate 5-kinase
LOC101173218, LOC101169535, LOC101169066, LOC101166403, LOC105355004 -> Phosphatidylinositol-4-phosphate 5-kinase
H2L543_ORYLA, LOC101158611, YAF2, suz12, pcgf5, AEBP2, mtf2, rnf2, LOC101173875, H2LSI7_ORYLA, LOC101159094, LOC101160166, LOC101160413, LOC101173755, scmh1, mbtd1, LOC101173824, YY1, phf19, LOC101172867, cbx6a, jarid2, cbx8, LOC101171962, LOC101157658, ezh2, LOC100049459, pcgf6, RING1, cbx2, PCGF3, LOC101168624, rybp, eed, LOC101161539, CBX1-2, Asxl2, cbx4, ezh1, LOC101163772, ENSORLP00000039573, LOC101172611, LOC101167635, pcgf2, LOC101166753, l3mbtl3, l3mbtl2, LOC101165206, phc1, LOC101160759, LOC101162031, auts2 -> PcG protein complex, and Zinc finger, FCS-type
inpp5e, ocrl, LOC101167819, LOC101170855, inpp5b, pip5k1c, synj1 -> SAC domain, and OCRL1/INPP5B, INPP5c domain
cdipt, pi4k2a, pi4kb, LOC101161567, ENSORLP00000027534, ENSORLP00000039425 -> 1-phosphatidylinositol 4-kinase activity
LOC101158611, YAF2, suz12, pcgf5, AEBP2, mtf2, rnf2, LOC101173875, H2LSI7_ORYLA, LOC101159094, LOC101160166, LOC101160413, LOC101173755, scmh1, mbtd1, LOC101173824, YY1, phf19, LOC101172867, cbx6a, jarid2, cbx8, LOC101171962, LOC101157658, ezh2, LOC100049459, pcgf6, RING1, cbx2, PCGF3, LOC101168624, rybp, eed, CBX1-2, Asxl2, cbx4, ezh1, LOC101163772, LOC101172611, LOC101167635, pcgf2, LOC101166753, l3mbtl2, LOC101165206, phc1, LOC101162031, auts2 -> PcG protein complex, and Zinc finger, FCS-type
LOC101159013, pik3r1, PIK3R6, pik3r5, pten, LOC101165750, PIK3CA, LOC101168152, pik3cg, LOC101155144, pik3c2b, inppl1, PIK3R5, inpp5d, H2MSU3_ORYLA, LOC101163728, LOC101163034, pik3r3, pik3cb, gab1, LOC101168299, pik3c2a, pik3cd -> Mixed, incl. Phosphatidylinositol 3-kinase complex, class I, and PI3K p85 subunit, N-terminal SH2 domain
pik3r1, pten, LOC101165750, PIK3CA, LOC101168152, LOC101155144, pik3c2b, inppl1, inpp5d, H2MSU3_ORYLA, LOC101163728, LOC101163034, pik3r3, pik3cb, gab1, LOC101168299, pik3c2a, pik3cd -> PI3-kinase family, Ras-binding domain, and PI3K p85 subunit, N-terminal SH2 domain
pik3r1, LOC101165750, PIK3CA, LOC101168152, LOC101155144, H2MSU3_ORYLA, LOC101163728, LOC101163034, pik3r3, pik3cb, gab1, pik3cd -> PI3K p85 subunit, N-terminal SH2 domain, and Phosphatidylinositol 3-kinase, adaptor-binding domain
LOC101165750, PIK3CA, LOC101168152, LOC101155144, H2MSU3_ORYLA, LOC101163728, LOC101163034 -> PI3K p85 subunit, N-terminal SH2 domain, and PI3-kinase family, p85-binding domain
LOC101158611, suz12, pcgf5, AEBP2, mtf2, rnf2, LOC101173875, H2LSI7_ORYLA, LOC101159094, LOC101160166, LOC101160413, LOC101173755, scmh1, phf19, cbx6a, jarid2, cbx8, LOC101157658, ezh2, RING1, cbx2, PCGF3, LOC101168624, eed, cbx4, ezh1, LOC101163772, LOC101172611, pcgf2, phc1, LOC101162031, auts2 -> PcG protein complex, and Zinc finger, FCS-type
pik3r1, pik3r3, pik3cb, gab1, pik3cd -> PI3K p85 subunit, C-terminal SH2 domain, and Phosphatidylinositol 3-kinase, adaptor-binding domain
pcgf5, rnf2, LOC101173875, H2LSI7_ORYLA, LOC101159094, LOC101160166, LOC101160413, scmh1, cbx6a, cbx8, LOC101157658, RING1, cbx2, PCGF3, LOC101168624, cbx4, LOC101163772, LOC101172611, pcgf2, phc1, LOC101162031, auts2 -> PRC1 complex, and Zinc finger, FCS-type
pten, pik3c2b, inppl1, inpp5d, LOC101168299, pik3c2a -> Phosphatidylinositol trisphosphate phosphatase activity, and Phosphoinositide 3-kinase, region postulated to contain C2 domain
LOC101159013, PIK3R6, pik3r5, pik3cg, PIK3R5 -> Phosphatidylinositol 3-kinase complex, class IB
INPP5A, plcd3, PLCZ1, LOC101174367, plch1, LOC101172268, LOC101160679, PRKCB, LOC101159746, LOC101167057, LOC101165165, LOC101167907, PRKCA, LOC101167700, plcd4, itpka, itpkb, LOC101173208, LOC101175056, plch2, itpk1, ippk, LOC101161464, plcg1, LOC101172720, LOC105354871, plcb2, plce1, LOC101172964, ipmk, LOC101163204 -> Synthesis of IP3 and IP4 in the cytosol, and Histone H3-T6 phosphorylation
INPP5A, plcd3, LOC101172268, PRKCB, LOC101167907, LOC101167700, plcd4, LOC101173208, LOC101175056, LOC101161464, plcg1, LOC101172720, plcb2, plce1, LOC101172964, LOC101163204 -> Phosphatidylinositol phospholipase C activity, and Histone H3-T6 phosphorylation
INPP5A, LOC101172268, plce1, LOC101172964, LOC101163204 -> Mixed, incl. EF hand, and Synthesis of IPs in the ER lumen
plcd3, PRKCB, LOC101167907, LOC101167700, LOC101161464, plcg1, plcb2 -> Mixed, incl. Histone H3-T6 phosphorylation, and 1-phosphatidylinositol 4,5-bisphosphate phosphodiesterase gamma-1, SH3 domain
pcgf5, rnf2, LOC101173875, H2LSI7_ORYLA, LOC101159094, LOC101160166, LOC101160413, cbx6a, cbx8, RING1, cbx2, cbx4, LOC101163772, LOC101172611, pcgf2 -> PRC1 complex
LOC101174367, plch1, LOC101160679, LOC101167057, LOC101165165, itpka, itpkb, plch2, itpk1, ippk, LOC105354871, ipmk -> Inositol trisphosphate kinase activity, and Inositol 5-phosphatase
